4-hydroxyphenylacetate degradation in Caballeronia calidae

Class: Aromatic compound metabolism. Proteins placed by automatic annotation (unreviewed entries).

Other members. Genes: AWB78_07219 (A0A158EF00)
